Organism: Homo sapiens
Evidence: text mining, prediction, high-throughput screens or automatic expansion of pathway diagrams; not curated as such by hand

Text-mined or predicted regulation:
CDK2 (Cyclin-dependent kinase 2) acts on [this gene product] [NetworKIN; PMID 17570479]
GSK3B (Glycogen synthase kinase-3 beta) acts on [this gene product] [NetworKIN; PMID 17570479]
PLK1 (Serine/threonine-protein kinase PLK1) acts on [this gene product] [REACH; PMID 34705620]
RPS6KA3 (Ribosomal protein S6 kinase alpha-3) acts on [this gene product] [NetworKIN; PMID 17570479]
FOXO1 (Forkhead box protein O1) induces transcription of [this gene product] [GEREDB; PMID 19050291, 20200974]
NKX3-1 (Homeobox protein Nkx-3.1) induces transcription of [this gene product] [ExTRI; PMID 15705778, 24252419]
DDIT3 (DNA damage-inducible transcript 3 protein) induces transcription of [this gene product] [ExTRI; PMID 24269637]
DDIT3 (DDIT3 upstream open reading frame protein) induces transcription of [this gene product] [ExTRI; PMID 24269637]
ETS1 (Protein C-ets-1) regulates transcription of [this gene product] [PAZAR, DoRothEA confidence D; PMID 20019798]
FOXO3 (Forkhead box protein O3) induces transcription of [this gene product] [GEREDB; PMID 19807657]
IRF1 (Interferon regulatory factor 1) induces transcription of [this gene product] [GEREDB; PMID 19362089]
MYCN (N-myc proto-oncogene protein) induces transcription of [this gene product] [GEREDB; PMID 12880977]
TP53 (Cellular tumor antigen p53) induces transcription of [this gene product] [ExTRI; PMID 21298033]
Transcription factors without a cited paper, each regulates transcription of [this gene product]: CEBPA, CTCF, HNF4A, PRDM14, STAT1, TFAP2C [PAZAR, DoRothEA confidence D]; CEBPB [ENCODE-proximal]; EGR1 [ENCODE-proximal, JASPAR, PAZAR, DoRothEA confidence C]; HBP1, SP2, SREBF1, ZNF639 [ReMap, DoRothEA confidence D]
Phosphorylation at Thr125 by CDK2 [KEA; PMID 17570479]; GSK3B [KEA; PMID 17570479]; MAPK14 [KEA; PMID 17570479]
Phosphorylation at Ser196 by PLK1 [REACH; PMID 34705620]; RPS6KA3 [KEA; PMID 17570479]
Phosphorylation at Ser307 by MAPK3 [PhosphoNetworks]; MAPK1 [PhosphoNetworks]

Target: CASP9
Identifier: P55211
Protein name: Caspase-9